EMBL GEMs Lentimicrobium saccharophilum TBC1: Murein Recycling
Organism: Lentimicrobium saccharophilum TBC1
17 reactions and 14 genes.
The model file names no subsystems; reactions are grouped by the subsystem or pathway that their identifiers have in BiGG, VMH, KEGG or MetaCyc, so a group may be only a fragment of its pathway.

reaction | equation | compartment | EC | gene rule | PMID
LALGP: L-alanyl-gamma-L-glutamate peptidase | L-alanine-L-glutamate + H2O => L-Alanine + L-Glutamate | cytosol | 3.4.13.18 | WP_062039356.1 | -
MDDEP4pp: Murein D,D-endopeptidase (murein4px4px4p) (periplasm) | H2O + Three disacharide linked murein units (tetrapeptide crosslinked tetrapeptide (A2pm->D-ala) & tetrapeptide corsslinked tetrapeptide (A2pm->D-ala)) (middle of chain) => Three disacharide linked murein units (tetrapeptide crosslinked tetrapeptide (A2pm->D-ala), one uncrosslinked tetrapaptide) (middle of chain) | periplasm | - | - | -
MLTGY4pp: Murein lytic transglycosylase (murein4px4p4p) (periplasm) | Three disacharide linked murein units (tetrapeptide crosslinked tetrapeptide (A2pm->D-ala), one uncrosslinked tetrapaptide) (middle of chain) => N-Acetyl-D-glucosamine(anhydrous)N-Acetylmuramyl-tetrapeptide + Two disacharide linked murein units, tetrapeptide corsslinked tetrapeptide (A2pm->D-ala) (middle of chain) | periplasm | - | WP_062042249.1 or WP_062042279.1 | -
AGM4PApp: N-Acetyl-D-glucosamine(anhydrous)N-Acetylmuramyl-tetrapeptide amidase (periplasm) | N-Acetyl-D-glucosamine(anhydrous)N-Acetylmuramyl-tetrapeptide + H2O => L-alanine-D-glutamate-meso-2,6-diaminoheptanedioate-D-alanine + N-Acetyl-D-glucosamine(anhydrous)N-Acetylmuramic acid | periplasm | - | WP_062045513.1 | -
4PEPTabcpp: Tetrapeptide (LalaDgluMdapDala) transport via ABC system (periplasm) | ATP [cytosol] + H2O [cytosol] + L-alanine-D-glutamate-meso-2,6-diaminoheptanedioate-D-alanine [periplasm] => L-alanine-D-glutamate-meso-2,6-diaminoheptanedioate-D-alanine [cytosol] + ADP [cytosol] + H+ [cytosol] + Phosphate [cytosol] | several | - | - | -
4PCP: Tetrapeptide L,D-carboxypeptidase | L-alanine-D-glutamate-meso-2,6-diaminoheptanedioate-D-alanine + H2O => L-alanine-D-glutamate-meso-2,6-diaminoheptanedioate + D-Alanine | cytosol | - | WP_082189428.1 | -
UM3PL: UDP-N-acetylmuramate:L-alanyl-gamma-D-glutamyl-meso-diaminopimelate ligase | L-alanine-D-glutamate-meso-2,6-diaminoheptanedioate + ATP + UDP-N-acetylmuramate => ADP + H+ + Phosphate + UDP-N-acetylmuramoyl-L-alanyl-D-gamma-glutamyl-meso-2,6-diaminopimelate | cytosol | - | WP_062043914.1 | -
UM4PL: UDP-N-acetylmuramate:L-alanyl-gamma-D-glutamyl-meso-diaminopimelate-D-alanine ligase | L-alanine-D-glutamate-meso-2,6-diaminoheptanedioate-D-alanine + ATP + UDP-N-acetylmuramate => ADP + H+ + Phosphate + UDP-N-acetylmuramoyl-L-alanyl-D-gamma-glutamyl-meso-2,6-diaminopimelate-D-alanine | cytosol | - | WP_062043914.1 | -
UM4PCP: UDP-N-acetylmuramoyl-L-alanyl-D-gamma-glutamyl-meso-2,6-diaminopimelate-D-alanine L,D-carboxypeptidase | H2O + UDP-N-acetylmuramoyl-L-alanyl-D-gamma-glutamyl-meso-2,6-diaminopimelate-D-alanine => D-Alanine + UDP-N-acetylmuramoyl-L-alanyl-D-gamma-glutamyl-meso-2,6-diaminopimelate | cytosol | - | WP_082189428.1 | -
MDDEP1pp: Murein D,D-endopeptidase (murein4px4p) (periplasm) | H2O + Two disacharide linked murein units, tetrapeptide corsslinked tetrapeptide (A2pm->D-ala) (middle of chain) => Two linked disacharide tetrapeptide murein units (uncrosslinked, middle of chain) | periplasm | - | - | -
MLTGY1pp: Murein lytic transglycosylase (murein4p4p) (periplasm) | Two linked disacharide tetrapeptide murein units (uncrosslinked, middle of chain) => 2 N-Acetyl-D-glucosamine(anhydrous)N-Acetylmuramyl-tetrapeptide | periplasm | - | WP_062042249.1 or WP_062042279.1 | -
MLDEP1pp: Murein L,D-endopeptidase (murein3px3p) (periplasm) | H2O + Two disacharide linked murein units, tripeptide crosslinked tripeptide (A2pm->A2pm) (middle of chain) => Two linked disacharide tripeptide murein units (uncrosslinked, middle of chain) | periplasm | - | WP_062042493.1 or WP_062043422.1 or WP_062043425.1 or WP_062043881.1 or WP_062044832.1 or WP_062045639.1 or WP_082189476.1 or WP_082189526.1 | -
MLTGY3pp: Murein lytic transglycosylase (murein3p3p) (periplasm) | Two linked disacharide tripeptide murein units (uncrosslinked, middle of chain) => 2 N-Acetyl-D-glucosamine(anhydrous)N-Acetylmuramyl-tripeptide | periplasm | - | WP_062042249.1 or WP_062042279.1 | -
AGM3PApp: N-Acetyl-D-glucosamine(anhydrous)N-Acetylmuramyl-tripeptide amidase (periplasm) | N-Acetyl-D-glucosamine(anhydrous)N-Acetylmuramyl-tripeptide + H2O => L-alanine-D-glutamate-meso-2,6-diaminoheptanedioate + N-Acetyl-D-glucosamine(anhydrous)N-Acetylmuramic acid | periplasm | - | WP_062045513.1 | -
3PEPTabcpp: Tripeptide (LalaDgluMdap) transport via ABC system (periplasm) | ATP [cytosol] + H2O [cytosol] + L-alanine-D-glutamate-meso-2,6-diaminoheptanedioate [periplasm] => L-alanine-D-glutamate-meso-2,6-diaminoheptanedioate [cytosol] + ADP [cytosol] + H+ [cytosol] + Phosphate [cytosol] | several | - | - | -
MLDEP2pp: Murein L,D-endopeptidase (murein5px3p) (periplasm) | H2O + Two disacharide linked murein units, pentapeptide corsslinked tripeptide (A2pm->A2pm) (middle of chain) => Two linked disacharide pentapeptide and tripeptide murein units (uncrosslinked, middle of chain) | periplasm | - | WP_062042493.1 or WP_062043422.1 or WP_062043425.1 or WP_062043881.1 or WP_062044832.1 or WP_062045639.1 or WP_082189476.1 or WP_082189526.1 | -
MLTGY2pp: Murein lytic transglycosylase (murein4p3p) (periplasm) | Two linked disacharide tetrapeptide and tripeptide murein units (uncrosslinked, middle of chain) => N-Acetyl-D-glucosamine(anhydrous)N-Acetylmuramyl-tripeptide + N-Acetyl-D-glucosamine(anhydrous)N-Acetylmuramyl-tetrapeptide | periplasm | - | WP_062042249.1 or WP_062042279.1 | -